Clusters of the STRING functional association network
Organism: Pseudomonas chlororaphis

Protein of unknown function (DUF2388), and Domain of unknown function (DUF1127): AKA27408.1, AKA27409.1, AKA27410.1, AKA27411.1, AKA27412.1, AKA27413.1
Excinuclease ABC activity: rep, uvrA, AKA23888.1, uvrC, uvrB
Mostly uncharacterized, incl. Von Willebrand factor (vWF) type A domain, and AAA domain: AKA21629.1, AKA21630.1, AKA21631.1, AKA21632.1, AKA21633.1, AKA21634.1, AKA21635.1, AKA21636.1, AKA21637.1, AKA21638.1, AKA21639.1, AKA21640.1, AKA21641.1, AKA23237.1, AKA25514.1, AKA25516.1, AKA25559.1, AKA26294.1, AKA26514.1, AKA26513.1
Mixed, incl. Von Willebrand factor (vWF) type A domain, and Sulfatase-modifying factor enzyme 1: AKA21629.1, AKA21630.1, AKA21631.1, AKA21632.1, AKA21633.1, AKA21634.1, AKA21635.1, AKA21636.1, AKA21637.1, AKA21638.1, AKA21639.1, AKA21640.1, AKA21641.1
Mixed, incl. Sulfatase-modifying factor enzyme 1, and FtsX-like permease family: AKA21632.1, AKA21633.1, AKA21634.1, AKA21635.1, AKA21637.1, AKA21638.1, AKA21639.1
Mixed, incl. Monocarboxylic acid transmembrane transporter activity, and Protein of unknown function, DUF485: AKA22009.1, AKA22010.1, AKA22011.1, AKA23218.1, AKA23220.1, AKA24616.1, AKA24617.1, AKA24618.1, AKA24732.1, AKA24733.1, AKA25832.1, AKA25833.1
Mixed, incl. Acetate transport, and Protein of unknown function, DUF485: AKA22009.1, AKA22010.1, AKA24616.1, AKA24617.1, AKA24618.1, AKA25832.1, AKA25833.1
Mixed, incl. DNA replication, synthesis of RNA primer, and C4-dicarboxylate transport: AKA22733.1, AKA22734.1, AKA22735.1, AKA22736.1, AKA22737.1, AKA22738.1, AKA22739.1, AKA22740.1, AKA24979.1, AKA24980.1, AKA24981.1, AKA24982.1, AKA24983.1, AKA25282.1, AKA25954.1, AKA25955.1, AKA26048.1, AKA26049.1, AKA26050.1, AKA26118.1, AKA26119.1, AKA26120.1, AKA26121.1, AKA26122.1
Mixed, incl. C4-dicarboxylate transport, and Transition state regulatory protein AbrB: AKA24979.1, AKA24980.1, AKA24981.1, AKA24982.1, AKA24983.1, AKA25282.1, AKA26048.1, AKA26049.1, AKA26050.1, AKA26118.1, AKA26119.1, AKA26120.1, AKA26121.1, AKA26122.1
Mixed, incl. Transition state regulatory protein AbrB, and Tripartite tricarboxylate transporter TctB family: AKA26118.1, AKA26119.1, AKA26120.1, AKA26121.1, AKA26122.1
C4-dicarboxylate transport, and Protein of unknown function (DUF2931): AKA24979.1, AKA24980.1, AKA24981.1, AKA24982.1, AKA24983.1
Mixed, incl. DNA replication, synthesis of RNA primer, and Pfam phage integrase family: AKA22733.1, AKA22734.1, AKA22735.1, AKA22736.1, AKA22737.1, AKA22738.1, AKA22739.1, AKA22740.1, AKA25954.1, AKA25955.1
Mixed, incl. Primosome complex: AKA22733.1, AKA22734.1, AKA22736.1, AKA22737.1, AKA22738.1
Topoisomerases, DnaG-type primases, OLD family nucleases and RecR proteins, and DNA primase activity: AKA22735.1, AKA22739.1, AKA22740.1, AKA25954.1, AKA25955.1
Mostly uncharacterized, incl. Isochorismatase activity, and Transcriptional regulator: AKA23740.1, AKA23739.1, AKA23741.1, AKA23742.1, AKA23743.1, AKA24317.1, AKA26259.1, AKA26260.1, AKA26261.1, AKA26291.1, AKA26292.1, AKA26771.1, AKA26833.1, AKA27481.1, AKA27482.1
Mixed, incl. Transcriptional regulator, and Protein of unknown function (DUF1161): AKA23740.1, AKA23739.1, AKA23741.1, AKA23742.1, AKA23743.1, AKA26291.1, AKA26292.1, AKA26771.1, AKA27481.1, AKA27482.1
Mixed, incl. Transcriptional regulator, and NAD(P)-binding Rossmann-like domain: AKA23740.1, AKA23739.1, AKA23741.1, AKA23742.1, AKA23743.1
Mixed, incl. Protein of unknown function (DUF1161), and tRNA-uridine aminocarboxypropyltransferase activity: AKA26291.1, AKA26292.1, AKA26771.1, AKA27481.1, AKA27482.1
Mixed, incl. Isochorismatase activity, and Penicillin amidase: AKA24317.1, AKA26259.1, AKA26260.1, AKA26261.1, AKA26833.1
Mixed, incl. Pili assembly chaperone PapD, C-terminal domain, and Fimbrial usher porin activity: AKA21765.1, AKA21877.1, AKA22177.1, AKA22179.1, AKA22180.1, AKA22181.1, AKA22412.1, AKA22413.1, AKA22414.1, AKA22533.1, AKA22746.1, AKA23394.1, AKA23395.1, AKA23489.1, AKA23490.1, AKA23491.1, AKA23492.1, AKA23493.1, AKA23501.1, AKA23502.1, AKA23577.1, AKA23654.1, AKA23655.1, AKA23656.1, AKA23657.1, AKA23658.1, AKA24050.1, AKA24156.1, AKA24397.1, AKA24398.1, AKA24534.1, AKA24535.1, AKA24712.1, AKA24737.1, AKA24738.1, AKA25115.1, AKA25116.1, AKA25117.1, AKA25118.1, AKA25224.1, AKA25259.1, AKA25306.1, AKA25319.1, AKA25324.1, AKA25325.1, AKA25367.1, AKA25779.1, AKA25780.1, AKA25781.1, AKA26090.1, AKA26091.1, AKA26093.1, AKA26094.1, AKA26923.1, AKA27354.1, AKA27384.1, AKA27385.1, AKA27478.1, AKA27483.1
Mixed, incl. Pili assembly chaperone PapD, C-terminal domain, and Fimbrial usher porin activity: AKA21765.1, AKA21877.1, AKA22177.1, AKA22179.1, AKA22180.1, AKA22181.1, AKA22412.1, AKA22413.1, AKA22414.1, AKA22533.1, AKA22746.1, AKA23394.1, AKA23395.1, AKA23489.1, AKA23490.1, AKA23491.1, AKA23492.1, AKA23493.1, AKA23501.1, AKA23502.1, AKA23577.1, AKA23654.1, AKA23655.1, AKA23656.1, AKA23657.1, AKA23658.1, AKA24050.1, AKA24156.1, AKA24397.1, AKA24398.1, AKA24534.1, AKA24535.1, AKA24712.1, AKA24737.1, AKA24738.1, AKA25224.1, AKA25259.1, AKA25306.1, AKA25319.1, AKA25367.1, AKA25779.1, AKA25780.1, AKA25781.1, AKA26090.1, AKA26091.1, AKA26093.1, AKA26094.1, AKA26923.1, AKA27354.1, AKA27384.1, AKA27385.1, AKA27478.1, AKA27483.1
Mixed, incl. Pili assembly chaperone PapD, C-terminal domain, and Fimbrial usher porin activity: AKA21877.1, AKA22412.1, AKA22413.1, AKA22414.1, AKA23394.1, AKA23395.1, AKA23489.1, AKA23490.1, AKA23491.1, AKA23492.1, AKA23493.1, AKA23501.1, AKA23502.1, AKA23654.1, AKA23655.1, AKA23656.1, AKA23657.1, AKA23658.1, AKA24050.1, AKA24397.1, AKA24398.1, AKA24535.1, AKA24712.1, AKA24737.1, AKA24738.1, AKA25367.1, AKA25779.1, AKA25780.1, AKA25781.1, AKA26090.1, AKA26091.1, AKA26093.1, AKA26094.1, AKA27354.1, AKA27478.1, AKA27483.1
Mixed, incl. Pili assembly chaperone PapD, C-terminal domain, and Fimbrial usher porin activity: AKA21877.1, AKA22412.1, AKA22413.1, AKA22414.1, AKA23489.1, AKA23490.1, AKA23491.1, AKA23492.1, AKA23493.1, AKA23502.1, AKA23654.1, AKA23655.1, AKA23656.1, AKA23657.1, AKA23658.1, AKA24050.1, AKA24397.1, AKA24398.1, AKA24535.1, AKA24712.1, AKA25367.1, AKA25779.1, AKA26090.1, AKA26091.1, AKA26093.1, AKA26094.1, AKA27354.1, AKA27478.1, AKA27483.1
Pili assembly chaperone PapD, C-terminal domain, and Fimbrial usher porin activity: AKA22412.1, AKA22413.1, AKA22414.1, AKA23489.1, AKA23490.1, AKA23491.1, AKA23492.1, AKA23493.1, AKA23502.1, AKA23654.1, AKA23655.1, AKA23656.1, AKA23657.1, AKA23658.1, AKA24050.1, AKA24397.1, AKA24398.1, AKA24535.1, AKA26090.1, AKA26091.1, AKA26093.1, AKA26094.1
Fimbrial usher porin activity, and Pili assembly chaperone PapD, C-terminal domain: AKA22412.1, AKA22413.1, AKA22414.1, AKA23489.1, AKA23490.1, AKA23491.1, AKA23492.1, AKA23493.1, AKA23654.1, AKA24050.1, AKA24397.1, AKA24398.1, AKA24535.1, AKA26090.1, AKA26091.1, AKA26093.1, AKA26094.1
Mixed, incl. Holliday junction resolvase complex, and RuvA domain 2-like: radA, AKA22953.1, ruvC, ruvA, ruvB, recX
Pili assembly chaperone PapD, C-terminal domain, and Fimbrial usher porin activity: AKA22412.1, AKA22413.1, AKA22414.1, AKA24050.1, AKA24535.1
Mixed, incl. Fimbrium biogenesis, and Type-1 fimbrial protein, A: AKA23654.1, AKA26090.1, AKA26091.1, AKA26093.1, AKA26094.1
Mixed, incl. Protein of unknown function (DUF1090), and Protein of unknown function (DUF1161): AKA21877.1, AKA24712.1, AKA25367.1, AKA27354.1, AKA27478.1, AKA27483.1
POTRA domain, and Toxin activity: AKA23394.1, AKA23395.1, AKA23501.1, AKA24737.1, AKA24738.1
Mostly uncharacterized, incl. Glycine zipper 2TM domain, and Protein of unknown function DUF72: AKA21765.1, AKA22177.1, AKA22179.1, AKA22180.1, AKA22181.1, AKA22533.1, AKA22746.1, AKA23577.1, AKA24156.1, AKA25224.1, AKA25259.1, AKA25306.1, AKA25319.1, AKA26923.1
Mixed, incl. Glycine zipper 2TM domain, and Stress-induced bacterial acidophilic repeat motif: AKA22746.1, AKA23577.1, AKA24156.1, AKA25259.1, AKA25306.1, AKA26923.1
Mixed, incl. Copper ion transport, and Acetyltransferase (GNAT) domain: AKA25115.1, AKA25116.1, AKA25117.1, AKA25118.1, AKA25324.1, AKA25325.1
Mixed, incl. The GLUG motif, and Passenger-associated-transport-repeat: AKA26039.1, AKA26038.1, AKA26086.1, AKA26087.1, AKA26088.1, AKA26089.1, AKA26092.1, AKA26095.1, AKA26096.1, AKA26673.1, AKA26674.1, AKA26675.1
Mixed, incl. Extended Signal Peptide of Type V secretion system, and POTRA domain, ShlB-type: AKA26086.1, AKA26087.1, AKA26088.1, AKA26089.1, AKA26092.1
The GLUG motif, and Passenger-associated-transport-repeat: AKA26039.1, AKA26038.1, AKA26673.1, AKA26674.1, AKA26675.1
Mixed, incl. PhoU domain, and Citrate transport: AKA26002.1, AKA26004.1, AKA27414.1, AKA27415.1, AKA27416.1, AKA27417.1
Mixed, incl. Porin, and Sporulation: AKA22309.1, AKA22348.1, AKA22792.1, AKA22793.1, AKA22794.1, AKA23021.1, AKA24583.1, AKA25040.1, AKA27466.1, AKA27467.1, AKA27468.1, AKA27469.1
Mixed, incl. Porin, and GMC oxidoreductase: AKA22309.1, AKA23021.1, AKA24583.1, AKA27467.1, AKA27468.1, AKA27469.1
Mostly uncharacterized, incl. Spore Coat Protein U domain, and Lipopolysaccharide metabolic process: AKA21524.1, AKA21866.1, AKA22046.1, AKA22509.1, AKA22606.1, AKA22630.1, AKA22775.1, AKA22776.1, AKA22884.1, AKA22885.1, argP, AKA22887.1, AKA22888.1, AKA22889.1, AKA23299.1, AKA23495.1, AKA23496.1, AKA23497.1, AKA23498.1, AKA23499.1, AKA23515.1, AKA23516.1, AKA23517.1, AKA23518.1, AKA23575.1, AKA23610.1, AKA23635.1, AKA23660.1, AKA23661.1, AKA23662.1, AKA23746.1, AKA23747.1, AKA23748.1, AKA23749.1, AKA23750.1, AKA23751.1, AKA23752.1, AKA23972.1, AKA23973.1, AKA24488.1, AKA24492.1, AKA24916.1, AKA24918.1, AKA24919.1, AKA24920.1, AKA24922.1, AKA25374.1, AKA25432.1, AKA25469.1, AKA25475.1, AKA27011.1, AKA27014.1, AKA27198.1, AKA27199.1, AKA27200.1, AKA27201.1, AKA27383.1
